Glycolysis in Candidatus Methanoperedenaceae archaeon GB37

Genome GCA_905171695.1 (Euryarchaeota); 9 of 18 orthologous groups present.

- OxdD, Oxalate decarboxylase/archaeal phosphoglucose isomerase (COG2140; EC 5.3.1.9): AIOGIFDO_02009 (CAD7776748.1, 243 aa)
- PfkA, 6-phosphofructokinase, ATP- or PPi-dependent (COG0205; EC 2.7.1.11;EC 2.7.1.90): AIOGIFDO_00716 (CAD7769940.1, 613 aa)
- Pfk2, ADP-dependent 6-phosphofructokinase (COG4809; EC 2.7.1.146): AIOGIFDO_01910 (CAD7776232.1, 458 aa)
- FbaB, Fructose bisphosphate aldolase, class IA (COG1830; EC 4.1.2.13): AIOGIFDO_00099 (CAD7768099.1, 266 aa), AIOGIFDO_01662 (CAD7774801.1, 372 aa)
- TpiA, Triosephosphate isomerase (COG0149; EC 5.3.1.1): AIOGIFDO_01577 (CAD7774385.1, 223 aa)
- GpmI, Phosphoglycerate mutase, BPG-independent (COG0696; EC 5.4.2.12): AIOGIFDO_00543 (CAD7769196.1, 149 aa), AIOGIFDO_00544 (CAD7769199.1, 248 aa), AIOGIFDO_01638 (CAD7774694.1, 446 aa)
- ApgM, Phosphoglycerate mutase, BPG-independent, archaeal type (COG3635; EC 5.4.2.12): AIOGIFDO_01151 (CAD7772006.1, 392 aa)
- Eno, Enolase (COG0148; EC 4.2.1.11): AIOGIFDO_01559 (CAD7774305.1, 434 aa)
- PykF, Pyruvate kinase (COG0469; EC 2.7.1.40): AIOGIFDO_01360 (CAD7773177.1, 471 aa)
Not found in this genome: Glk (COG0837), Hxk (COG5026), Pgi (COG0166), RbsK (COG0524), Fba (COG0191), Fba1 (COG3588), GapA (COG0057), Pgk (COG0126), GpmA (COG0588)
